244447 (GEMsforTrophicLevels): Beta oxidation of di-unsaturated fatty acids (n-6) (peroxisomal)
Organism: Cynoglossus semilaevis
19 reactions and 11 genes.

1. HMR_3301, EC 1.3.3.6
   linoleoyl-CoA + O2 -> H2O2 + trans,cis,cis-2,9,12-octadecatrienoyl-CoA  (peroxisome)
   Genes: acox1 or acox3
   Evidence: PMID 8973539, 10407780, 11356167

2. HMR_3302, EC 4.2.1.17
   H2O + trans,cis,cis-2,9,12-octadecatrienoyl-CoA -> (3S)-3-hydroxylinoleoyl-CoA  (peroxisome)
   Genes: hadhab and ehhadh and eci1 and eci2
   Evidence: PMID 9920399, 10407780, 7923814, 9568246

3. HMR_3304, EC 1.1.1.35, 1.1.1.211
   (3S)-3-hydroxylinoleoyl-CoA + NAD+ -> 3-oxolinoleoyl-CoA + H+ + NADH  (peroxisome)
   Genes: acaa1 and ehhadh and hsd17b4
   Evidence: PMID 7846063

4. HMR_3305, EC 2.3.1.16
   3-oxolinoleoyl-CoA + CoA -> acetyl-CoA + cis,cis-palmito-7,10-dienoyl-CoA  (peroxisome)
   Genes: acaa1 and myo5b
   Evidence: PMID 10407780, 9920399, 7923814, 9568246

5. HMR_3306, EC 1.3.3.6
   cis,cis-palmito-7,10-dienoyl-CoA + O2 -> H2O2 + trans,cis,cis-2,7,10-hexadecatrienoyl-CoA  (peroxisome)
   Genes: acox1 or acox3
   Evidence: PMID 8973539, 10407780, 11356167

6. HMR_3307, EC 4.2.1.17
   H2O + trans,cis,cis-2,7,10-hexadecatrienoyl-CoA -> (3S)-3-hydroxy-cis,cis-palmito-7,10-dienoyl-CoA  (peroxisome)
   Genes: hadhab and ehhadh and eci1 and eci2
   Evidence: PMID 9920399, 9568246, 7923814, 10407780, 7775433

7. HMR_3309, EC 1.1.1.35, 1.1.1.211
   (3S)-3-hydroxy-cis,cis-palmito-7,10-dienoyl-CoA + NAD+ -> 3-oxo-cis,cis-7,10-hexadecadienoyl-CoA + H+ + NADH  (peroxisome)
   Genes: acaa1 and ehhadh and hsd17b4
   Evidence: PMID 10407780, 7775433

8. HMR_3310, EC 2.3.1.16
   3-oxo-cis,cis-7,10-hexadecadienoyl-CoA + CoA -> acetyl-CoA + cis,cis-myristo-5,8-dienoyl-CoA  (peroxisome)
   Genes: acaa1 and myo5b
   Evidence: PMID 10407780, 9568246, 7923814, 9920399, 7775433

9. HMR_3311, EC 1.3.3.6
   cis,cis-myristo-5,8-dienoyl-CoA + O2 -> H2O2 + trans-2-cis,cis-5,8-tetradecatrienoyl-CoA  (peroxisome)
   Genes: acox1 or acox3
   Evidence: PMID 8973539, 10407780, 11356167

10. HMR_3312, EC 4.2.1.17
   H2O + trans-2-cis,cis-5,8-tetradecatrienoyl-CoA -> 3(S)-hydroxy-(5Z,8Z)-tetradecadienoyl-CoA  (peroxisome)
   Genes: hadhab and ehhadh and eci1 and eci2
   Evidence: PMID 9920399, 10407780, 7923814, 9568246

11. HMR_3314, EC 1.1.1.35, 1.1.1.211
   3(S)-hydroxy-(5Z,8Z)-tetradecadienoyl-CoA + NAD+ -> 3-oxo-cis,cis-5,8-tetradecadienoyl-CoA + H+ + NADH  (peroxisome)
   Genes: acaa1 and ehhadh and hsd17b4
   Evidence: PMID 11451959

12. HMR_3315, EC 2.3.1.16
   3-oxo-cis,cis-5,8-tetradecadienoyl-CoA + CoA -> acetyl-CoA + cis,cis-3,6-dodecadienoyl-CoA  (peroxisome)
   Genes: acaa1 and myo5b
   Evidence: PMID 10407780, 9920399, 7923814, 9568246

13. HMR_3316, EC 5.3.3.8
   cis,cis-3,6-dodecadienoyl-CoA -> trans,cis-lauro-2,6-dienoyl-CoA  (peroxisome)
   Genes: hadhab and ehhadh and eci1 and eci2
   Evidence: PMID 10407780

14. HMR_3317, EC 4.2.1.17
   H2O + trans,cis-lauro-2,6-dienoyl-CoA -> (3S)-3-hydroxydodec-cis-6-enoyl-CoA  (peroxisome)
   Genes: hadhab and ehhadh and eci1 and eci2
   Evidence: PMID 9920399, 10407780, 7923814, 9568246

15. HMR_3319, EC 1.1.1.35, 1.1.1.211
   (3S)-3-hydroxydodec-cis-6-enoyl-CoA + NAD+ -> 3-oxolaur-6-cis-enoyl-CoA + H+ + NADH  (peroxisome)
   Genes: acaa1 and ehhadh and hsd17b4

16. HMR_3320, EC 2.3.1.16
   3-oxolaur-6-cis-enoyl-CoA + CoA -> 4-cis-decenoyl-CoA + acetyl-CoA  (peroxisome)
   Genes: acaa1 and myo5b
   Evidence: PMID 7923814, 9920399, 10407780, 9568246

17. Acyl Coenzyme A Oxidase, EC 1.3.3.6
   4-cis-decenoyl-CoA -> 2-trans-4-cis-decadienoyl-CoA + 2 H+  (peroxisome)
   Genes: acox1 or acox3
   Evidence: PMID 8973539, 10407780, 11356167

18. 2, 4-Dienoyl Coenzyme A Reductase (NADPH), EC 1.3.1.34
   2-trans-4-cis-decadienoyl-CoA + H+ + NADH -> NAD+ + trans-3-decenoyl-CoA  (peroxisome)
   Genes: decr2 or decr1
   Evidence: PMID 7775433, 11356164

19. HMR_3323, EC 5.3.3.8
   (2E)-decenoyl-CoA <-> trans-3-decenoyl-CoA  (peroxisome)
   Genes: hadhab and ehhadh and eci1 and eci2

Genes: acox1, acox3, hadhab, ehhadh, eci1, eci2, acaa1, hsd17b4, myo5b, decr2, decr1